Glyoxylate and dicarboxylate metabolism in Tetragenococcus koreensis NBRC 106072
Subsystem of AGORA2 Tetragenococcus koreensis NBRC 106072, a genome-scale metabolic model of Tetragenococcus koreensis NBRC 106072, version 2.01. It holds 9 reactions and 7 genes.

1. Phosphoglycolate Phosphatase (PGLYCP), EC 3.1.3.18
   2-phosphonatoglycolate(3-) + H2O => glycolate + phosphate  (cytosol)
   Genes: Tetragenococcus_koreensis_NBRC_106072__.RAST.CDS.2266
   MetaNetX MNXR4193

2. Glycolate oxidase (GLYCTO1), EC 1.1.3.15
   glycolate + O2 => glyoxylate + Hydrogen peroxide  (cytosol)
   Genes: Tetragenococcus_koreensis_NBRC_106072__.RAST.CDS.421 and unknown gene
   Rhea 25314; KEGG R00475; MetaNetX MNXR100338

3. Glyoxylate Oxidase (GLXO1)
   glyoxylate + H2O + NAD+ => 2 H+ + NADH + oxalate(2-)  (cytosol)
   Genes: Tetragenococcus_koreensis_NBRC_106072__.RAST.CDS.840 or Tetragenococcus_koreensis_NBRC_106072__.RAST.CDS.2213
   MetaNetX MNXR100304

4. Glycolate oxidase (GLYCTO2), EC 1.1.3.15
   glycolate + Ubiquinone-8 => glyoxylate + Ubiquinol-8  (cytosol)
   Genes: unknown gene and Tetragenococcus_koreensis_NBRC_106072__.RAST.CDS.421 and unknown gene
   MetaNetX MNXR55600

5. Glycolate oxidase (GLYCTO3), EC 1.1.3.15
   glycolate + Menaquinone 8 => glyoxylate + Menaquinol 8  (cytosol)
   Genes: Tetragenococcus_koreensis_NBRC_106072__.RAST.CDS.421 and unknown genes
   MetaNetX MNXR69173

6. Glycolate oxidase (GLYCTO4), EC 1.1.3.15
   2-Demethylmenaquinone 8 + glycolate => 2-Demethylmenaquinol 8 + glyoxylate  (cytosol)
   Genes: Tetragenococcus_koreensis_NBRC_106072__.RAST.CDS.421 and unknown genes
   MetaNetX MNXR69174

7. L(+)-tartrate dehydratase (TARTD), EC 4.2.1.32
   L-tartrate => H2O + Oxaloacetate  (cytosol)
   Genes: Tetragenococcus_koreensis_NBRC_106072__.RAST.CDS.2135 or Tetragenococcus_koreensis_NBRC_106072__.RAST.CDS.2136
   MetaNetX MNXR8544

8. tartronate semialdehyde reductase irreversible (TRSAR)
   2-Hydroxy-3-oxopropanoate + H+ + NADH => D-glycerate + NAD+  (cytosol)
   Genes: Tetragenococcus_koreensis_NBRC_106072__.RAST.CDS.513

9. tartronate semialdehyde reductase, NADP (TRSARry), EC 1.1.1.60
   2-Hydroxy-3-oxopropanoate + H+ + NADPH <=> D-glycerate + NADP+  (cytosol)
   Genes: Tetragenococcus_koreensis_NBRC_106072__.RAST.CDS.513
   MetaNetX MNXR6034

Genes: Tetragenococcus_koreensis_NBRC_106072__.RAST.CDS.840, Tetragenococcus_koreensis_NBRC_106072__.RAST.CDS.2213, Tetragenococcus_koreensis_NBRC_106072__.RAST.CDS.421, Tetragenococcus_koreensis_NBRC_106072__.RAST.CDS.2266, Tetragenococcus_koreensis_NBRC_106072__.RAST.CDS.2135, Tetragenococcus_koreensis_NBRC_106072__.RAST.CDS.2136, Tetragenococcus_koreensis_NBRC_106072__.RAST.CDS.513